A KEGG organism pathway
Organism: Proteus hauseri (Prokaryotes > Bacteria > Enterobacteria > Proteus)
Genes are placed on KEGG's reference pathway by orthology. The organism may not use every step.

Reaction sequence 1
Step 1: Pyruvate => (S)-2-Acetolactate. (S)-2-Acetolactate + CO2 <=> 2 Pyruvate (R00226, EC 2.2.1.6). Catalysed by acetolactate synthase I/II/III large subunit: PH4a_07970, ilvB (PH4a_08980), PH4a_16400; acetolactate synthase I/III small subunit: PH4a_08985; acetolactate synthase II small subunit: PH4a_07975.
Step 2: (S)-2-Acetolactate <=> 3-Hydroxy-3-methyl-2-oxobutanoic acid (R05071, EC 1.1.1.86). Catalysed by ketol-acid reductoisomerase: PH4a_08000.
Step 3: 3-Hydroxy-3-methyl-2-oxobutanoic acid <=> (R)-2,3-Dihydroxy-3-methylbutanoate. (R)-2,3-Dihydroxy-3-methylbutanoate + NADP+ <=> 3-Hydroxy-3-methyl-2-oxobutanoic acid + NADPH + H+ (R04440, EC 1.1.1.86). Catalysed by ketol-acid reductoisomerase: PH4a_08000.
Alternative to steps 2-3: (S)-2-Acetolactate => (R)-2,3-Dihydroxy-3-methylbutanoate. (R)-2,3-Dihydroxy-3-methylbutanoate + NADP+ <=> (S)-2-Acetolactate + NADPH + H+ (R04439, EC 1.1.1.86). Catalysed by ketol-acid reductoisomerase: PH4a_08000.
Step 4: (R)-2,3-Dihydroxy-3-methylbutanoate => 3-Methyl-2-oxobutanoic acid. (R)-2,3-Dihydroxy-3-methylbutanoate <=> 3-Methyl-2-oxobutanoic acid + H2O (R04441, EC 4.2.1.9). Catalysed by dihydroxy-acid dehydratase: PH4a_07985.
Step 5: 3-Methyl-2-oxobutanoic acid => L-Valine. L-Valine + 2-Oxoglutarate <=> 3-Methyl-2-oxobutanoic acid + L-Glutamate (R01214, EC 2.6.1.42). Catalysed by branched-chain amino acid aminotransferase: PH4a_07980.
Step 6: New starting compound: 2-Oxobutanoate => (S)-2-Aceto-2-hydroxybutanoate. Pyruvate + 2-Oxobutanoate <=> (S)-2-Aceto-2-hydroxybutanoate + CO2 (R08648, EC 2.2.1.6). Catalysed by acetolactate synthase I/II/III large subunit: PH4a_07970, ilvB, PH4a_16400; acetolactate synthase I/III small subunit: PH4a_08985; acetolactate synthase II small subunit: PH4a_07975.
Step 7: (S)-2-Aceto-2-hydroxybutanoate <=> (R)-3-Hydroxy-3-methyl-2-oxopentanoate (R05069, EC 1.1.1.86). Catalysed by ketol-acid reductoisomerase: PH4a_08000.
Step 8: (R)-3-Hydroxy-3-methyl-2-oxopentanoate <=> (R)-2,3-Dihydroxy-3-methylpentanoate. (R)-2,3-Dihydroxy-3-methylpentanoate + NADP+ <=> (R)-3-Hydroxy-3-methyl-2-oxopentanoate + NADPH + H+ (R05068, EC 1.1.1.86). Catalysed by ketol-acid reductoisomerase: PH4a_08000.
Step 9: (R)-2,3-Dihydroxy-3-methylpentanoate => (S)-3-Methyl-2-oxopentanoic acid. (R)-2,3-Dihydroxy-3-methylpentanoate <=> (S)-3-Methyl-2-oxopentanoic acid + H2O (R05070, EC 4.2.1.9). Catalysed by dihydroxy-acid dehydratase: PH4a_07985.
Step 10: (S)-3-Methyl-2-oxopentanoic acid => L-Isoleucine. L-Isoleucine + 2-Oxoglutarate <=> (S)-3-Methyl-2-oxopentanoic acid + L-Glutamate (R02199, EC 2.6.1.42). Catalysed by branched-chain amino acid aminotransferase: PH4a_07980.

Reaction sequence 2
Step 1: 3-Methyl-2-oxobutanoic acid + Acetyl-CoA => alpha-Isopropylmalate. alpha-Isopropylmalate + CoA <=> Acetyl-CoA + 3-Methyl-2-oxobutanoic acid + H2O (R01213, EC 2.3.3.13). Catalysed by 2-isopropylmalate synthase: PH4a_02390.
Step 2: alpha-Isopropylmalate <=> (2R,3S)-3-Isopropylmalate. alpha-Isopropylmalate <=> 2-Isopropylmaleate + H2O (R03968, EC 4.2.1.33). Catalysed by 3-isopropylmalate/(R)-2-methylmalate dehydratase large subunit: leuC (PH4a_02400); 3-isopropylmalate/(R)-2-methylmalate dehydratase small subunit: leuD (PH4a_02405). Then: (2R,3S)-3-Isopropylmalate <=> 2-Isopropylmaleate + H2O (R04001, EC 4.2.1.33). Catalysed by 3-isopropylmalate/(R)-2-methylmalate dehydratase large subunit: leuC; 3-isopropylmalate/(R)-2-methylmalate dehydratase small subunit: leuD.
Step 3: (2R,3S)-3-Isopropylmalate => 4-Methyl-2-oxopentanoate. (2R,3S)-3-Isopropylmalate + NAD+ <=> (2S)-2-Isopropyl-3-oxosuccinate + NADH + H+ (R04426, EC 1.1.1.85). Catalysed by 3-isopropylmalate dehydrogenase: leuB (PH4a_02395). Then: 4-Methyl-2-oxopentanoate + CO2 <=> (2S)-2-Isopropyl-3-oxosuccinate (R01652). Non-enzymatic.

Reaction sequence 3 (genes listed for only part of it)
Step 1: Pyruvate => (R)-2-Methylmalate. Reaction R07399. No gene is listed for this step.
Step 2: (R)-2-Methylmalate => 2-Methylmaleate. (R)-2-Methylmalate <=> 2-Methylmaleate + H2O (R03896, EC 4.2.1.35). Catalysed by 3-isopropylmalate/(R)-2-methylmalate dehydratase large subunit: leuC; 3-isopropylmalate/(R)-2-methylmalate dehydratase small subunit: leuD.
Step 3: 2-Methylmaleate => D-erythro-3-Methylmalate. 2-Methylmaleate + H2O <=> D-erythro-3-Methylmalate (R03898, EC 4.2.1.35). Catalysed by 3-isopropylmalate/(R)-2-methylmalate dehydratase large subunit: leuC; 3-isopropylmalate/(R)-2-methylmalate dehydratase small subunit: leuD.
Step 4: D-erythro-3-Methylmalate => 2-Oxobutanoate. 2-Oxobutanoate + CO2 + NADH + H+ <=> D-erythro-3-Methylmalate + NAD+ (R00994, EC 1.1.1.85). Catalysed by 3-isopropylmalate dehydrogenase: leuB.

Further reactions
L-Threonine => 2-Oxobutanoate. L-Threonine <=> 2-Oxobutanoate + Ammonia (R00996, EC 4.3.1.19). Catalysed by threonine dehydratase: ilvA (PH4a_07990).
3-Methyl-2-oxobutanoic acid <=> L-Valine. L-Valine + Pyruvate <=> 3-Methyl-2-oxobutanoic acid + L-Alanine (R01215, EC 2.6.1.66). Catalysed by valine--pyruvate aminotransferase: PH4a_05855; alanine-synthesizing transaminase: PH4a_00535.
L-Leucine <=> 4-Methyl-2-oxopentanoate. L-Leucine + 2-Oxoglutarate <=> 4-Methyl-2-oxopentanoate + L-Glutamate (R01090, EC 2.6.1.42). Catalysed by branched-chain amino acid aminotransferase: PH4a_07980.

Compounds on the reference map, across all species
Pyruvate; Acetyl-CoA; 2-Oxobutanoate; L-Leucine; 3-Methyl-2-oxobutanoic acid; L-Valine; L-Threonine; 4-Methyl-2-oxopentanoate; L-Isoleucine; (S)-3-Methyl-2-oxopentanoic acid; 2-Methylmaleate; alpha-Isopropylmalate; (R)-2-Methylmalate; 2-Isopropylmaleate; 3-Hydroxy-3-methyl-2-oxobutanoic acid; (2S)-2-Isopropyl-3-oxosuccinate; (R)-2,3-Dihydroxy-3-methylbutanoate; (2R,3S)-3-Isopropylmalate; (S)-2-Aceto-2-hydroxybutanoate; (R)-2,3-Dihydroxy-3-methylpentanoate; (S)-2-Acetolactate; D-erythro-3-Methylmalate; (R)-3-Hydroxy-3-methyl-2-oxopentanoate

This pathway is Valine, leucine and isoleucine biosynthesis - Proteus hauseri.
KEGG pathway phau00290
Class: Metabolism > Amino acid metabolism

Modules complete in this genome
Valine/isoleucine biosynthesis, pyruvate => valine / 2-oxobutanoate => isoleucine (M00019)
Isoleucine biosynthesis, threonine => 2-oxobutanoate => isoleucine (M00570)
Leucine biosynthesis, 2-oxoisovalerate => 2-oxoisocaproate (M00432)

Related pathways
Glycine, serine and threonine metabolism; Valine, leucine and isoleucine degradation; Pyruvate metabolism
